Organism: Acinetobacter bohemicus. Proteins placed by automatic annotation (unreviewed entries).

Sub-pathway: D-alanine from L-alanine
Step 1 of 1: alanine racemase (EC 5.1.1.1). Genes: SAMN05444586_100993 (A0A1I6T446), SAMN05444586_101278 (A0A1I6TT51)
  L-alanine = D-alanine [RHEA:20249]

Pathway: D-alanine biosynthesis (amino-acid biosynthesis) in Acinetobacter bohemicus.
